# Predicted complex JMJD6-PHRF1-PUF60-RBM25 and others
Organism: Homo sapiens
Complex Portal accession: CPX-14806

Components:
- RBM25 (RNA-binding protein 25, UniProt P49756)
- SRSF11 (Serine/arginine-rich splicing factor 11, UniProt Q05519)
- JMJD6 (Bifunctional arginine demethylase and lysyl-hydroxylase JMJD6, UniProt Q6NYC1)
- PHRF1 (PHD and RING finger domain-containing protein 1, UniProt Q9P1Y6)
- PUF60 (Poly(U)-binding-splicing factor PUF60, UniProt Q9UHX1)

hu.MAP: huMAP3_00347.1
Evidence: machine learning method evidence used in automatic assertion (ECO:0008004)